EMBL GEMs Entomoplasma luminosum ATCC 49195, a genome-scale metabolic model of Entomoplasma luminosum ATCC 49195: subsystems with one or two reactions
The model file names no subsystems; reactions are grouped by the subsystem or pathway that their identifiers have in BiGG, VMH, KEGG or MetaCyc, so a group may be only a fragment of its pathway.

Propanoate metabolism
- ATP + CoA + Propionate (n-C3:0) → AMP + Propanoyl-CoA + Diphosphate in the cytosol. Acetyl-CoA synthase (propionate) (EC 6.2.1.17), no gene assigned.

Nucleotides
- DAMP + DATP ⇌ 2 DADP in the cytosol. Adenylate kinase (d form), encoded by WP_025734053.1.

IMP Biosynthesis
- 5-amino-1-(5-phospho-D-ribosyl)imidazole + CO2 ⇌ 5-amino-1-(5-phospho-D-ribosyl)imidazole-4-carboxylate + H+ in the cytosol. Phosphoribosylaminoimidazole carboxylase (EC 4.1.1.21), no gene assigned.

TCA cycle
- NAD+ + Dihydrolipoamide → H+ + NADH + Lipoamide in the cytosol. Pyruvate dehydrogenase (dihydrolipoamide dehydrogenase) reversible (EC 1.8.1.4), encoded by WP_084040391.1.
- 2-Oxoglutarate + H+ + Lipoamide ⇌ CO2 + S Succinyldihydrolipoamide in the cytosol. Oxoglutarate dehydrogenase (lipoamide) (EC 1.2.4.2), no gene assigned.

Citric Acid Cycle
- CoA + S Succinyldihydrolipoamide → Succinyl-CoA + Dihydrolipoamide in the cytosol. Oxoglutarate dehydrogenase (dihydrolipoamide S-succinyltransferase) (EC 2.3.1.61), encoded by WP_084040393.1.

Alanine and Aspartate Metabolism
- 2-Oxoglutarate + L-Alanine ⇌ L-Glutamate + Pyruvate in the cytosol. L-alanine transaminase (EC 2.6.1.2), no gene assigned.

ARG transport
- Ornithine [cytosol] + L-Arginine [extracellular space] ⇌ L-Arginine [cytosol] + Ornithine [extracellular space]. Arginine/ornithine antiporter, no gene assigned.

Aromatic Compound degradation
- ATP + CoA + 4 H+ + Benzoate → AMP + Diphosphate + Benzoyl-CoA in the cytosol. Benzoate CoA ligase (EC 6.2.1.25), no gene assigned.
- CoA + 4 H+ + O-Succinylbenzoyl-CoA ⇌ Succinyl-CoA + Benzoyl-CoA in the cytosol. Benzoylsuccinyl-CoA thiolase, no gene assigned.

Starch and sucrose metabolism
- ATP + H2O + Cellobiose → ADP + D-Glucose 6-phosphate + D-Glucose + H+ in the cytosol. Beta-glucoside kinase, encoded by WP_025734538.1.

Nitrogen metabolism
- ATP + CO2 + Ammonium ⇌ ADP + Carbamoyl phosphate + 2 H+ in the cytosol. Carbamate kinase (EC 2.7.2.2), encoded by WP_025734465.1.

Glycerolipid Synthesis
- H2O + CDP-Diacylglycerol Hp specific → CMP + 2 H+ + Phosphatidic acid Hp specific in the cytosol. CDAPPA HP (EC 3.6.1.26), no gene assigned.
- CTP + H+ + Phosphatidic acid Hp specific ⇌ Diphosphate + CDP-Diacylglycerol Hp specific in the cytosol. DASYN HP (EC 2.7.7.41), encoded by WP_025734352.1.

Cellulose Metabolism
- Phosphate + Cellobiose ⇌ D-Glucose 1-phosphate + D-Glucose in the cytosol. Cellobiose phosphorylase (EC 2.4.1.20), no gene assigned.

Purine metabolism
- ATP + Deoxyadenosine → ADP + DAMP + H+ in the cytosol. Deoxyadenosine kinase (EC 2.7.1.76), encoded by WP_025734551.1.
- ATP + Deoxyguanosine → ADP + DGMP + H+ in the cytosol. Deoxyguanosine kinase (EC 2.7.1.113, 2.7.1.145, 2.7.1.74), no gene assigned.

Glycerolipid metabolism
- ATP + Dihydroxyacetone → ADP + Dihydroxyacetone phosphate + H+ in the cytosol. Dihydroxyacetone kinase (EC 2.7.1.29), encoded by WP_025734555.1.

Folate biosynthesis
- Dihydroneopterin → Glycolaldehyde + 2 Amino 4 hydroxy 6 hydroxymethyl 7 8 dihydropteridine in the cytosol. Dihydroneopterin aldolase, no gene assigned.
- 4-Aminobenzoate + 2 Amino 4 hydroxy 6 hydroxymethyl 7 8 dihydropteridine → Dihydropteroate + H2O in the cytosol. Dihydropteroate synthase, no gene assigned.

Energy Metabolism
- FADH2 + Menaquinone 8 → FAD + Menaquinol 8 in the cytosol. Menaquinone:FAD oxidoreductase, no gene assigned.

Fructose and mannose metabolism
- D-Fructose 1-phosphate ⇌ Dihydroxyacetone phosphate + D-Glyceraldehyde in the cytosol. D Fructose 1 phosphate D glyceraldehyde 3 phosphate lyase (EC 4.1.2.13), encoded by WP_025734474.1.
- GTP + H+ + D-Mannose 1-phosphate → GDP-D-mannose + Diphosphate in the cytosol. Mannose 1 phosphate guanylyltransferase (EC 2.7.7.13), no gene assigned.

Transport, Outer Membrane
- Fe-enterobactin [extracellular space] + H+ [periplasm] → H+ [cytosol] + Fe-enterobactin [periplasm]. Fe-enterobactin transport via ton system (extracellular), no gene assigned.

Glycine, serine and threonine metabolism
- Glycine + H+ + Lipoylprotein → CO2 + S Aminomethyldihydrolipoylprotein in the cytosol. Glycine-cleavage complex (EC 1.4.4.2), no gene assigned.

One carbon pool by folate
- 5,6,7,8-Tetrahydrofolate + S Aminomethyldihydrolipoylprotein → 5,10-Methylenetetrahydrofolate + Ammonium + Dihydrolipolprotein in the cytosol. Glycine cleavage complex (EC 2.1.2.10), no gene assigned.

Calvin cycle/Pentose phosphate pathway
- (R)-S-Lactoylglutathione ⇌ Reduced glutathione + Methylglyoxal in the cytosol. Glyoxalase I; Ni-dependent (EC 4.4.1.5), no gene assigned.
- ATP + D-Ribulose 5-phosphate → ADP + H+ + D-Ribulose 1,5-bisphosphate in the cytosol. Phosphoribulokinase (EC 2.7.1.19), no gene assigned.

Amino Acid Metabolism
- LL-2,6-Diaminoheptanedioate + 2-Oxoglutarate → L-Glutamate + H+ + H2O + 2,3,4,5-Tetrahydrodipicolinate in the cytosol. LL-diaminopimelate aminotransferase (EC 2.6.1.83), no gene assigned.
- Glyceraldehyde 3-phosphate + L-Glutamine + Alpha-D-Ribose 5-phosphate → L-Glutamate + H+ + 3 H2O + Phosphate + Pyridoxal 5'-phosphate in the cytosol. Pyridoxal-5-phosphate synthase, no gene assigned.

NAD Metabolism
- ATP + Deamino-NAD+ + L-Glutamine + H2O → AMP + L-Glutamate + H+ + NAD+ + Diphosphate in the cytosol. Nicotinate-mononucleotide adenylyltransferase (EC 6.3.5.1), encoded by WP_025734597.1.
- Phosphate + N Ribosylnicotinamide C11H15N2O5 ⇌ H+ + Nicotinamide + Alpha-D-Ribose 1-phosphate in the cytosol. Purine nucleoside phosphorylase (EC 2.4.2.1), encoded by WP_025734355.1.

Nicotinate and nicotinamide metabolism
- H+ + Nicotinate + 5-Phospho-alpha-D-ribose 1-diphosphate → Nicotinate D-ribonucleotide + Diphosphate in the cytosol. NAPRTase (EC 2.4.2.11), encoded by WP_025734082.1.

Biomass and maintenance functions
- ATP + H2O → ADP + H+ + Phosphate in the cytosol. Nucleoside-triphosphatase (ATP) (EC 3.6.4.9), encoded by WP_025734107.1 or WP_025734312.1 or WP_025734789.1.
- ATP + H2O → ADP + H+ + Phosphate in the cytosol. ATP maintenance requirement (EC 3.6.1.15, 3.6.1.3, 3.6.1.5), spontaneous (no gene).

Anaplerotic Reactions
- H2O + Diphosphate → H+ + 2 Phosphate in the cytosol. Inorganic diphosphatase (EC 3.6.1.1), encoded by WP_025734561.1.

CoA Biosynthesis
- D-4'-Phosphopantothenate + ATP + L-Cysteine → N-((R)-4-Phosphopantothenoyl)-L-cysteine + AMP + H+ + Diphosphate in the cytosol. 4'-Phosphopantothenate:L-cysteine ligase (EC 6.3.2.5), no gene assigned.

Histidine metabolism
- ATP + Alpha-D-Ribose 5-phosphate ⇌ AMP + H+ + 5-Phospho-alpha-D-ribose 1-diphosphate in the cytosol. Phosphoribosylpyrophosphate synthetase (EC 2.7.6.1), encoded by WP_025734272.1.

Central Metabolism
- CO2 + H2O + D-Ribulose 1,5-bisphosphate → 2 3-Phospho-D-glycerate + 2 H+ in the cytosol. Ribulose-bisphosphate carboxylase (EC 4.1.1.39), no gene assigned.

Amino acids and related molecules
- H2O + S-Ribosyl-L-homocysteine → L-Homocysteine + D-Ribose in the cytosol. 5 deoxyribos 5 ylhomocysteinase (EC 4.4.1.21), no gene assigned.

Oxidoreduction of electron transfer metabolites
- H+ + NADPH + Succinyl-CoA ⇌ CoA + NADP+ + Succinic semialdehyde in the cytosol. Succinyl-coA reductase (NADPH) (EC 1.2.1.76), encoded by WP_025734152.1.

ATP-driven transport
- ATP [cytosol] + H2O [cytosol] + L-Threonine [extracellular space] → ADP [cytosol] + H+ [cytosol] + Phosphate [cytosol] + L-Threonine [cytosol]. L-threonine transport via ABC system, no gene assigned.

UREA CYCLE
- 2 H+ + H2O + Urea → CO2 + 2 Ammonium in the cytosol. Urease (EC 3.5.1.5), no gene assigned.